Organism: Pseudonocardia petroleophila. Proteins placed by automatic annotation (unreviewed entries).

Sub-pathway: UDP-alpha-D-glucuronate from UDP-alpha-D-glucose
Step 1 of 1: UDP-glucose 6-dehydrogenase (EC 1.1.1.22). Genes: H6H00_07570 (A0A7G7MLX1), H6H00_14920 (A0A7G7MQI0), H6H00_15045 (A0A7G7MQK0)
  UDP-alpha-D-glucose + 2 NAD(+) + H2O = UDP-alpha-D-glucuronate + 2 NADH + 3 H(+) [RHEA:23596]

Pathway: UDP-alpha-D-glucuronate biosynthesis (nucleotide-sugar biosynthesis) in Pseudonocardia petroleophila.
